Fatty Acid Degradation in Sutterella megalosphaeroides
Subsystem of 2259134.3 (emmamglass/ProbioticsAndWomensHealth), a genome-scale metabolic model of Sutterella megalosphaeroides. It holds 7 reactions and 6 genes.
The model file names no subsystems; reactions are grouped by the subsystem or pathway that their identifiers have in BiGG, VMH, KEGG or MetaCyc, so a group may be only a fragment of its pathway.
Identifiers like boz:DBV39_08730 are KEGG genes, often of other species, which seem to stand in for this genome's matching genes.

1. Butanoyl-CoA:oxygen 2-oxidoreductase (rxn31412_c), EC 1.3.3.6, 1.3.8.1, 1.3.99.-
   Butyryl-CoA + FAD <-> Crotonyl-CoA + FADH2  (cytosol)
   Genes: boz:DBV39_08730 or fnu:FN1424

2. Probable Enoyl-Coa Hydratase/Isomerase (rxn34630_c), EC 4.2.1.-, 4.2.1.17, 4.2.1.55
   H2O + Crotonyl-CoA <-> (S)-3-Hydroxybutyryl-CoA  (cytosol)
   Genes: rav:AAT18_02535

3. Lauroyl-CoA:(acceptor) 2,3-oxidoreductase (rxn31441_c), EC 1.3.3.6, 1.3.99.-, 1.3.99.13
   (2E)-Dodecenoyl-CoA + FADH2 -> Lauroyl-CoA + FAD  (cytosol)
   Genes: boz:DBV39_08730

4. Octanoyl-CoA:oxygen 2-oxidoreductase (rxn31439_c), EC 1.3.3.6, 1.3.99.-, 1.3.99.13
   (2E)-Octenoyl-CoA + FADH2 -> Octanoyl-CoA + FAD  (cytosol)
   Genes: boz:DBV39_08730

5. Decanoyl-CoA:(acceptor) 2,3-oxidoreductase (rxn31451_c), EC 1.3.3.6, 1.3.99.-, 1.3.99.13
   (2E)-Decenoyl-CoA + FADH2 -> Decanoyl-CoA + FAD  (cytosol)
   Genes: boz:DBV39_08730

6. primary_alcohol:NAD+ oxidoreductase (rxn05871_c), EC 1.1.1.1, 1.1.1.71
   1-Alcohol + NAD <-> RCHO + NADH + H+  (cytosol)
   Genes: abut:Ami103574_05030 or bpw:WESB_2104

7. Aldehyde:NAD+ oxidoreductase (rxn15053_c), EC 1.2.1.3, 1.2.1.5
   H2O + NAD + RCHO <-> Fatty acid + NADH + 2 H+  (cytosol)
   Genes: sutt:SUTMEG_12740

Genes: boz:DBV39_08730, fnu:FN1424, rav:AAT18_02535, abut:Ami103574_05030, bpw:WESB_2104, sutt:SUTMEG_12740